Organism: Salipiger thiooxidans. Proteins placed by automatic annotation (unreviewed entries).

Sub-pathway: L-histidine from 5-phospho-alpha-D-ribose 1-diphosphate
Step 1 of 9: ATP phosphoribosyltransferase (EC 2.4.2.17). Genes: SAMN04488105_10619 (A0A1G7ERN9)
  1-(5-phospho-beta-D-ribosyl)-ATP + diphosphate = 5-phospho-alpha-D-ribose 1-diphosphate + ATP [RHEA:18473]
Step 2 of 9: phosphoribosyl-ATP diphosphatase (EC 3.6.1.31). Genes: hisE (SAMN04488105_101230, A0A1G7AN95)
  1-(5-phospho-beta-D-ribosyl)-ATP + H2O = 1-(5-phospho-beta-D-ribosyl)-5'-AMP + diphosphate + H(+) [RHEA:22828]
Step 3 of 9: phosphoribosyl-AMP cyclohydrolase (EC 3.5.4.19); phosphoribosyl-ATP diphosphatase (EC 3.6.1.31). Genes: hisI (SAMN04488105_110223, A0A1G7HD46)
  1-(5-phospho-beta-D-ribosyl)-5'-AMP + H2O = 1-(5-phospho-beta-D-ribosyl)-5-[(5-phospho-beta-D-ribosylamino)methylideneamino]imidazole-4-carboxamide [RHEA:20049]
  1-(5-phospho-beta-D-ribosyl)-ATP + H2O = 1-(5-phospho-beta-D-ribosyl)-5'-AMP + diphosphate + H(+) [RHEA:22828]
Step 4 of 9: 1-(5-phosphoribosyl)-5-[(5-phosphoribosylamino)methylideneamino]imidazole-4-carboxamide isomerase (EC 5.3.1.16). Genes: hisA (SAMN04488105_11260, A0A1G7I651)
  1-(5-phospho-beta-D-ribosyl)-5-[(5-phospho-beta-D-ribosylamino)methylideneamino]imidazole-4-carboxamide = 5-[(5-phospho-1-deoxy-D-ribulos-1-ylimino)methylamino]-1-(5-phospho-beta-D-ribosyl)imidazole-4-carboxamide [RHEA:15469]
Step 5 of 9: imidazole glycerol-phosphate synthase (EC 4.3.2.10). Genes: hisF (SAMN04488105_101229, A0A1G7ANK6)
  5-[(5-phospho-1-deoxy-D-ribulos-1-ylimino)methylamino]-1-(5-phospho-beta-D-ribosyl)imidazole-4-carboxamide + L-glutamine = D-erythro-1-(imidazol-4-yl)glycerol 3-phosphate + 5-amino-1-(5-phospho-beta-D-ribosyl)imidazole-4-carboxamide + L-glutamate + H(+) [RHEA:24793]
Step 5 of 9: imidazole glycerol-phosphate synthase (EC 4.3.2.10); glutaminase (EC 3.5.1.2). Genes: hisH (SAMN04488105_11262, A0A1G7I6D3)
  5-[(5-phospho-1-deoxy-D-ribulos-1-ylimino)methylamino]-1-(5-phospho-beta-D-ribosyl)imidazole-4-carboxamide + L-glutamine = D-erythro-1-(imidazol-4-yl)glycerol 3-phosphate + 5-amino-1-(5-phospho-beta-D-ribosyl)imidazole-4-carboxamide + L-glutamate + H(+) [RHEA:24793]
  L-glutamine + H2O = L-glutamate + NH4(+) [RHEA:15889]
Step 6 of 9: imidazoleglycerol-phosphate dehydratase (EC 4.2.1.19). Genes: hisB (SAMN04488105_102429, A0A1G7BWM7)
  D-erythro-1-(imidazol-4-yl)glycerol 3-phosphate = 3-(imidazol-4-yl)-2-oxopropyl phosphate + H2O [RHEA:11040]
Step 7 of 9: histidinol-phosphate transaminase (EC 2.6.1.9). Genes: hisC (SAMN04488105_103277, A0A1G7CPF4)
  L-histidinol phosphate + 2-oxoglutarate = 3-(imidazol-4-yl)-2-oxopropyl phosphate + L-glutamate [RHEA:23744]
Step 9 of 9: histidinol dehydrogenase (EC 1.1.1.23). Genes: hisD (SAMN04488105_11658, A0A1G7JUR2)
  L-histidinol + 2 NAD(+) + H2O = L-histidine + 2 NADH + 3 H(+) [RHEA:20641]

Pathway: L-histidine biosynthesis (amino-acid biosynthesis) in Salipiger thiooxidans.
